7,8-dihydroneopterin triphosphate biosynthesis in Oreotrochilus melanogaster

Class: Cofactor biosynthesis. Proteins placed by automatic annotation (unreviewed entries).

Sub-pathway: 7,8-dihydroneopterin triphosphate from GTP
Step 1 of 1: GTP cyclohydrolase I (EC 3.5.4.16). Genes: Gch1 (OREMEL_R01201, A0A7L3NQF3)
  GTP + H2O = 7,8-dihydroneopterin 3'-triphosphate + formate + H(+) [RHEA:17473]
